Organism: Elaeis guineensis
Source: MapMan bin assignment (PLAZA 5.0)

Genes assigned to this bin (3):
- p5.00_sc00021_p0014
- p5.00_sc00032_p0135
- p5.00_sc00211_p0003

MapMan bin: Cytoskeleton organisation > microfilament network > actin-membrane compartment interaction > NET-type actin-membrane nexus protein families > actin-binding protein (NET3)
Identifier: 20.2.5.1.3
Parent bin: Cytoskeleton organisation > microfilament network > actin-membrane compartment interaction > NET-type actin-membrane nexus protein families
